Pathway: Peptidoglycan biosynthesis - Nocardioides panacisoli
KEGG pathway npc00550
Organism: Nocardioides panacisoli (Prokaryotes > Bacteria > Actinomycetota > Nocardioides)
Derived from the reference map by orthology, which does not show that the pathway is active here.
Class: Metabolism > Glycan biosynthesis and metabolism

Peptidoglycan is a macromolecule made of long aminosugar strands cross-linked by short peptides. It forms the cell wall in bacteria surrounding the cytoplasmic membrane. The glycan strands are typically comprised of repeating N-acetylglucosamine (GlcNAc) and N-acetylmuramic acid (MurNAc) disaccharides. Each MurNAc is linked to a peptide of three to five amino acid residues. Disaccharide subunits are first assembled on the cytoplasmic side of the bacterial membrane on a polyisoprenoid anchor (lipid I and II). Polymerization of disaccharide subunits by transglycosylases and cross-linking of glycan strands by transpeptidases occur on the other side of the membrane. Bacterial cell wall biosynthesis inhibitors form a major class of antibiotics.

Reactions:
* UDP-N-acetyl-alpha-D-glucosamine => UDP-N-acetyl-3-(1-carboxyvinyl)-D-glucosamine. Phosphoenolpyruvate + UDP-N-acetyl-alpha-D-glucosamine <=> UDP-N-acetyl-3-(1-carboxyvinyl)-D-glucosamine + Orthophosphate (R00660, EC 2.5.1.7). Catalysed by UDP-N-acetylglucosamine 1-carboxyvinyltransferase: KUV85_05140.
* UDP-N-acetyl-3-(1-carboxyvinyl)-D-glucosamine => UDP-N-acetylmuramate. UDP-N-acetylmuramate + NAD+ <=> UDP-N-acetyl-3-(1-carboxyvinyl)-D-glucosamine + NADH + H+ (R03191, EC 1.3.1.98). Catalysed by UDP-N-acetylmuramate dehydrogenase: KUV85_16150.
* UDP-N-acetylmuramate => UDP-N-acetylmuramoyl-L-alanine. ATP + UDP-N-acetylmuramate + L-Alanine <=> ADP + Orthophosphate + UDP-N-acetylmuramoyl-L-alanine (R03193, EC 6.3.2.8). Catalysed by UDP-N-acetylmuramate--alanine ligase: murC (KUV85_03410).
* UDP-N-acetylmuramoyl-L-alanine => UDP-N-acetylmuramoyl-L-alanyl-D-glutamate. ATP + UDP-N-acetylmuramoyl-L-alanine + D-Glutamate <=> ADP + Orthophosphate + UDP-N-acetylmuramoyl-L-alanyl-D-glutamate (R02783, EC 6.3.2.9). Catalysed by UDP-N-acetylmuramoylalanine--D-glutamate ligase: murD (KUV85_03395).
* UDP-N-acetylmuramoyl-L-alanyl-gamma-D-glutamyl-L-lysine + D-Alanyl-D-alanine => UDPMurNAc(oyl-L-Ala-D-gamma-Glu-L-Lys-D-Ala-D-Ala). ATP + UDP-N-acetylmuramoyl-L-alanyl-gamma-D-glutamyl-L-lysine + D-Alanyl-D-alanine <=> ADP + Orthophosphate + UDPMurNAc(oyl-L-Ala-D-gamma-Glu-L-Lys-D-Ala-D-Ala) (R04573, EC 6.3.2.10). Catalysed by UDP-N-acetylmuramoyl-tripeptide--D-alanyl-D-alanine ligase: murF (KUV85_03385).
* UDPMurNAc(oyl-L-Ala-D-gamma-Glu-L-Lys-D-Ala-D-Ala) + di-trans,poly-cis-Undecaprenyl phosphate => MurAc(oyl-L-Ala-D-gamma-Glu-L-Lys-D-Ala-D-Ala)-diphospho-undecaprenol. UDPMurNAc(oyl-L-Ala-D-gamma-Glu-L-Lys-D-Ala-D-Ala) + di-trans,poly-cis-Undecaprenyl phosphate <=> UMP + MurAc(oyl-L-Ala-D-gamma-Glu-L-Lys-D-Ala-D-Ala)-diphospho-undecaprenol (R05629, EC 2.7.8.13). Catalysed by phospho-N-acetylmuramoyl-pentapeptide-transferase: mraY (KUV85_03390).
* MurAc(oyl-L-Ala-D-gamma-Glu-L-Lys-D-Ala-D-Ala)-diphospho-undecaprenol => Undecaprenyl-diphospho-N-acetylmuramoyl-(N-acetylglucosamine)-L-alanyl-gamma-D-glutamyl-L-lysyl-D-alanyl-D-alanine. MurAc(oyl-L-Ala-D-gamma-Glu-L-Lys-D-Ala-D-Ala)-diphospho-undecaprenol + UDP-N-acetyl-alpha-D-glucosamine <=> Undecaprenyl-diphospho-N-acetylmuramoyl-(N-acetylglucosamine)-L-alanyl-gamma-D-glutamyl-L-lysyl-D-alanyl-D-alanine + UDP (R05662, EC 2.4.1.227). Catalysed by UDP-N-acetylglucosamine--N-acetylmuramyl-(pentapeptide) pyrophosphoryl-undecaprenol N-acetylglucosamine transferase: murG (KUV85_03405).
* UDP-N-acetylmuramoyl-L-alanyl-D-glutamate => UDP-N-acetylmuramoyl-L-alanyl-gamma-D-glutamyl-meso-2,6-diaminopimelate. ATP + UDP-N-acetylmuramoyl-L-alanyl-D-glutamate + meso-2,6-Diaminoheptanedioate <=> ADP + Orthophosphate + UDP-N-acetylmuramoyl-L-alanyl-gamma-D-glutamyl-meso-2,6-diaminopimelate (R02788, EC 6.3.2.13). Catalysed by UDP-N-acetylmuramoyl-L-alanyl-D-glutamate--2,6-diaminopimelate ligase: KUV85_03380.
* UDP-N-acetylmuramoyl-L-alanyl-gamma-D-glutamyl-meso-2,6-diaminopimelate + D-Alanyl-D-alanine => UDP-N-acetylmuramoyl-L-alanyl-D-glutamyl-6-carboxy-L-lysyl-D-alanyl-D-alanine. ATP + UDP-N-acetylmuramoyl-L-alanyl-gamma-D-glutamyl-meso-2,6-diaminopimelate + D-Alanyl-D-alanine <=> ADP + Orthophosphate + UDP-N-acetylmuramoyl-L-alanyl-D-glutamyl-6-carboxy-L-lysyl-D-alanyl-D-alanine (R04617, EC 6.3.2.10). Catalysed by UDP-N-acetylmuramoyl-tripeptide--D-alanyl-D-alanine ligase: murF.
* UDP-N-acetylmuramoyl-L-alanyl-D-glutamyl-6-carboxy-L-lysyl-D-alanyl-D-alanine + di-trans,poly-cis-Undecaprenyl phosphate => Undecaprenyl-diphospho-N-acetylmuramoyl-L-alanyl-D-glutamyl-meso-2,6-diaminopimeloyl-D-alanyl-D-alanine. UDP-N-acetylmuramoyl-L-alanyl-D-glutamyl-6-carboxy-L-lysyl-D-alanyl-D-alanine + di-trans,poly-cis-Undecaprenyl phosphate <=> UMP + Undecaprenyl-diphospho-N-acetylmuramoyl-L-alanyl-D-glutamyl-meso-2,6-diaminopimeloyl-D-alanyl-D-alanine (R05630, EC 2.7.8.13). Catalysed by phospho-N-acetylmuramoyl-pentapeptide-transferase: mraY.
* Undecaprenyl-diphospho-N-acetylmuramoyl-L-alanyl-D-glutamyl-meso-2,6-diaminopimeloyl-D-alanyl-D-alanine => Undecaprenyl-diphospho-N-acetylmuramoyl-(N-acetylglucosamine)-L-alanyl-D-glutamyl-meso-2,6-diaminopimeloyl-D-alanyl-D-alanine. Undecaprenyl-diphospho-N-acetylmuramoyl-L-alanyl-D-glutamyl-meso-2,6-diaminopimeloyl-D-alanyl-D-alanine + UDP-N-acetyl-alpha-D-glucosamine <=> Undecaprenyl-diphospho-N-acetylmuramoyl-(N-acetylglucosamine)-L-alanyl-D-glutamyl-meso-2,6-diaminopimeloyl-D-alanyl-D-alanine + UDP (R05032, EC 2.4.1.227). Catalysed by UDP-N-acetylglucosamine--N-acetylmuramyl-(pentapeptide) pyrophosphoryl-undecaprenol N-acetylglucosamine transferase: murG.
* UDP-N-acetyl-3-(1-carboxyvinyl)-D-glucosamine => UDP-N-acetylmuramate. UDP-N-acetylmuramate + NADP+ <=> UDP-N-acetyl-3-(1-carboxyvinyl)-D-glucosamine + NADPH + H+ (R03192, EC 1.3.1.98). Catalysed by UDP-N-acetylmuramate dehydrogenase: KUV85_16150.
* D-Alanine <=> D-Alanyl-D-alanine. ATP + 2 D-Alanine <=> ADP + Orthophosphate + D-Alanyl-D-alanine (R01150, EC 6.3.2.4). Catalysed by D-alanine-D-alanine ligase: KUV85_02405.
* trans,trans-Farnesyl diphosphate => di-trans,poly-cis-Undecaprenyl diphosphate. trans,trans-Farnesyl diphosphate + 8 Isopentenyl diphosphate <=> di-trans,poly-cis-Undecaprenyl diphosphate + 8 Diphosphate (R06447, EC 2.5.1.31). Catalysed by undecaprenyl diphosphate synthase: KUV85_07530.
* di-trans,poly-cis-Undecaprenyl diphosphate => di-trans,poly-cis-Undecaprenyl phosphate. di-trans,poly-cis-Undecaprenyl diphosphate + H2O <=> di-trans,poly-cis-Undecaprenyl phosphate + Orthophosphate (R05627, EC 3.6.1.27). Catalysed by undecaprenyl-diphosphatase: KUV85_04935.

Other genes on the map:
* mrdA (KUV85_01750): penicillin-binding protein 2 [K05515; EC 3.4.16.4]
* KUV85_03375: penicillin-binding protein 2 [K03587; EC 3.4.16.4]
* KUV85_12915: penicillin-binding protein 2 [K05364]
* dacB (KUV85_15520): D-alanyl-D-alanine carboxypeptidase/D-alanyl-D-alanine-endopeptidase [K07259; EC 3.4.16.4, 3.4.21.-]
